Organism: Olea europaea
Source: MapMan bin assignment (PLAZA 5.0)

Genes assigned to this bin (2):
- Oeu036535.1
- Oeu044161.2

MapMan bin: Redox homeostasis > enzymatic reactive oxygen scavenging > superoxide dismutase activities > manganese superoxide dismutase (MSD)
Identifier: 10.2.1.2
Parent bin: Redox homeostasis > enzymatic reactive oxygen scavenging > superoxide dismutase activities
